Glycine, serine and threonine metabolism - Dickeya ananatis
KEGG pathway dad00260
Organism: Dickeya ananatis (Prokaryotes > Bacteria > Enterobacteria > Dickeya)
Derived from the reference map by orthology, which does not show that the pathway is active here.
Only part of this genome's gene assignments is listed here.
Class: Metabolism > Amino acid metabolism

[Threonine biosynthesis, aspartate => homoserine => threonine (module M00018, complete in this genome)]
(1) L-Aspartate => 4-Phospho-L-aspartate. ATP + L-Aspartate <=> ADP + 4-Phospho-L-aspartate (R00480, EC 2.7.2.4). Catalysed by aspartate kinase: lysC (V6C41_05590); bifunctional aspartokinase / homoserine dehydrogenase 1: thrA (V6C41_04995); bifunctional aspartokinase / homoserine dehydrogenase 2: V6C41_06860.
(2) 4-Phospho-L-aspartate => L-Aspartate 4-semialdehyde. L-Aspartate 4-semialdehyde + Orthophosphate + NADP+ <=> 4-Phospho-L-aspartate + NADPH + H+ (R02291, EC 1.2.1.11). Catalysed by aspartate-semialdehyde dehydrogenase: asd (V6C41_06370).
(3) L-Aspartate 4-semialdehyde <=> L-Homoserine. L-Homoserine + NAD+ <=> L-Aspartate 4-semialdehyde + NADH + H+ (R01773, EC 1.1.1.3). Catalysed by bifunctional aspartokinase / homoserine dehydrogenase 1: thrA; bifunctional aspartokinase / homoserine dehydrogenase 2: V6C41_06860. Alternatively: L-Homoserine + NADP+ <=> L-Aspartate 4-semialdehyde + NADPH + H+ (R01775, EC 1.1.1.3). Catalysed by bifunctional aspartokinase / homoserine dehydrogenase 1: thrA; bifunctional aspartokinase / homoserine dehydrogenase 2: V6C41_06860.
(4) L-Homoserine => O-Phospho-L-homoserine. ATP + L-Homoserine <=> ADP + O-Phospho-L-homoserine (R01771, EC 2.7.1.39). Catalysed by homoserine kinase: thrB (V6C41_04990).
(5) O-Phospho-L-homoserine => L-Threonine. O-Phospho-L-homoserine + H2O <=> L-Threonine + Orthophosphate (R01466, EC 4.2.3.1). Catalysed by threonine synthase: thrC (V6C41_04985).

[Serine biosynthesis, glycerate-3P => serine (module M00020, complete in this genome)]
(1) 3-Phospho-D-glycerate <=> 3-Phosphonooxypyruvate. 3-Phospho-D-glycerate + NAD+ <=> 3-Phosphonooxypyruvate + NADH + H+ (R01513, EC 1.1.1.95). Catalysed by D-3-phosphoglycerate dehydrogenase / 2-oxoglutarate reductase: serA (V6C41_05060), V6C41_07695, V6C41_12740.
(2) 3-Phosphonooxypyruvate <=> O-Phospho-L-serine. O-Phospho-L-serine + 2-Oxoglutarate <=> 3-Phosphonooxypyruvate + L-Glutamate (R04173, EC 2.6.1.52). Catalysed by phosphoserine aminotransferase: V6C41_08790, serC (V6C41_17520).
(3) O-Phospho-L-serine => L-Serine. O-Phospho-L-serine + H2O <=> L-Serine + Orthophosphate (R00582, EC 3.1.3.3). Catalysed by phosphoserine phosphatase: serB (V6C41_10720).

[Glycine cleavage system (module M00621, complete in this genome)]
(1) Glycine + Lipoylprotein <=> [Protein]-S8-aminomethyldihydrolipoyllysine + CO2 (R03425, EC 1.4.4.2). Catalysed by glycine cleavage system P protein (glycine dehydrogenase): gcvP (V6C41_11460).
(2) [Protein]-S8-aminomethyldihydrolipoyllysine + Tetrahydrofolate <=> Dihydrolipoylprotein + 5,10-Methylenetetrahydrofolate + Ammonia (R04125, EC 2.1.2.10). Catalysed by glycine cleavage system T protein (aminomethyltransferase): gcvT (V6C41_11450).
(3) Dihydrolipoylprotein => Lipoylprotein. Dihydrolipoylprotein + NAD+ <=> Lipoylprotein + NADH + H+ (R03815, EC 1.8.1.4). Catalysed by dihydrolipoyl dehydrogenase: lpdA (V6C41_04505).
(4) From the substrate of step 2: Glycine + Tetrahydrofolate => Ammonia + 5,10-Methylenetetrahydrofolate. Glycine + Tetrahydrofolate + NAD+ <=> 5,10-Methylenetetrahydrofolate + Ammonia + CO2 + NADH + H+ (R01221, EC 1.4.1.27). Catalysed by glycine cleavage system P protein (glycine dehydrogenase): gcvP; dihydrolipoyl dehydrogenase: lpdA; glycine cleavage system T protein (aminomethyltransferase): gcvT; glycine cleavage system H protein: gcvH (V6C41_11455).

[Further reactions]
L-Aspartate 4-semialdehyde => L-2,4-Diaminobutanoate. L-Glutamate + L-Aspartate 4-semialdehyde <=> 2-Oxoglutarate + L-2,4-Diaminobutanoate (R06977, EC 2.6.1.76). Catalysed by diaminobutyrate-2-oxoglutarate transaminase: V6C41_15980.
Glycine <=> L-Serine. 5,10-Methylenetetrahydrofolate + Glycine + H2O <=> Tetrahydrofolate + L-Serine (R00945, EC 2.1.2.1). Catalysed by glycine hydroxymethyltransferase: glyA (V6C41_02035).
L-Serine => Pyruvate. L-Serine <=> Pyruvate + Ammonia (R00220, EC 4.3.1.17, 4.3.1.19). Catalysed by L-serine dehydratase: V6C41_01450, V6C41_19090; threonine dehydratase: ilvA (V6C41_06735).
L-Serine + L-Homocysteine => L-Cystathionine. L-Serine + L-Homocysteine <=> L-Cystathionine + H2O (R01290, EC 4.2.1.22). Catalysed by cystathionine beta-synthase: V6C41_19585.
Glycine <=> L-2-Amino-3-oxobutanoic acid. Acetyl-CoA + Glycine <=> CoA + L-2-Amino-3-oxobutanoic acid (R00371, EC 2.3.1.29). Catalysed by glycine C-acetyltransferase: V6C41_08130, V6C41_15065.
L-Allothreonine => L-2-Amino-3-oxobutanoic acid. L-Allothreonine + NADP+ <=> L-2-Amino-3-oxobutanoic acid + NADPH + H+ (R10851, EC 1.1.1.381). Catalysed by 3-hydroxy acid dehydrogenase / malonic semialdehyde reductase: ydfG (V6C41_18515).
L-Threonine => 2-Oxobutanoate. L-Threonine <=> 2-Oxobutanoate + Ammonia (R00996, EC 4.3.1.19). Catalysed by threonine dehydratase: ilvA.
L-Threonine => L-2-Amino-3-oxobutanoic acid. L-Threonine + NAD+ <=> L-2-Amino-3-oxobutanoic acid + NADH + H+ (R01465, EC 1.1.1.103). Catalysed by threonine 3-dehydrogenase: tdh (V6C41_08125).
D-Serine <=> Pyruvate. D-Serine <=> Pyruvate + Ammonia (R00221, EC 4.3.1.18). Catalysed by D-serine dehydratase: V6C41_07745.
L-Serine => L-Cysteine. L-Serine + Hydrogen sulfide <=> L-Cysteine + H2O (R00891, EC 4.2.1.22). Catalysed by cystathionine beta-synthase: V6C41_19585.
L-Serine => Phosphatidylserine. CDP-diacylglycerol + L-Serine <=> CMP + Phosphatidylserine (R01800, EC 2.7.8.8). Catalysed by CDP-diacylglycerol---serine O-phosphatidyltransferase: pssA (V6C41_03210).
L-Serine => L-Tryptophan. L-Serine + Indoleglycerol phosphate <=> L-Tryptophan + D-Glyceraldehyde 3-phosphate + H2O (R02722, EC 4.2.1.20). Catalysed by tryptophan synthase alpha chain: trpA (V6C41_18285); tryptophan synthase beta chain: trpB (V6C41_18290).
D-Glycerate <=> Hydroxypyruvate. D-Glycerate + NAD+ <=> Hydroxypyruvate + NADH + H+ (R01388, EC 1.1.1.81). Catalysed by glyoxylate/hydroxypyruvate/2-ketogluconate reductase: ghrB (V6C41_08695).
D-Glycerate <=> Hydroxypyruvate. D-Glycerate + NADP+ <=> Hydroxypyruvate + NADPH + H+ (R01392, EC 1.1.1.79, 1.1.1.81). Catalysed by glyoxylate/hydroxypyruvate/2-ketogluconate reductase: ghrB.
D-Glycerate => 2-Phospho-D-glycerate. D-Glycerate + ATP <=> 2-Phospho-D-glycerate + ADP (R08572, EC 2.7.1.165). Catalysed by glycerate 2-kinase: V6C41_03435.
2-Phospho-D-glycerate <=> 3-Phospho-D-glycerate (R01518, EC 5.4.2.11). Catalysed by 2,3-bisphosphoglycerate-dependent phosphoglycerate mutase: gpmA (V6C41_14320); 2,3-bisphosphoglycerate-dependent phosphoglycerate mutase: gpmB (V6C41_05020).

[Modules complete in this genome]
Serine biosynthesis, glycerate-3P => serine (M00020)
Threonine biosynthesis, aspartate => homoserine => threonine (M00018)
Glycine cleavage system (M00621)
